Pathway: Novobiocin biosynthesis - Staphylococcus shinii
KEGG pathway spsd00401
Organism: Staphylococcus shinii (Prokaryotes > Bacteria > Bacilli > Staphylococcus)
Derived from the reference map by orthology, which does not show that the pathway is active here.
Only part of this genome's gene assignments is listed here.
Class: Metabolism > Biosynthesis of other secondary metabolites

[Reactions]
L-Tyrosine <=> 3-(4-Hydroxyphenyl)pyruvate. L-Tyrosine + 2-Oxoglutarate <=> 3-(4-Hydroxyphenyl)pyruvate + L-Glutamate (R00734, EC 2.6.1.9). Catalysed by histidinol-phosphate aminotransferase: JMB28_02795, hisC (JMB28_10780).
Prephenate => 3-(4-Hydroxyphenyl)pyruvate. Prephenate + NAD+ <=> 3-(4-Hydroxyphenyl)pyruvate + CO2 + NADH + H+ (R01728, EC 1.3.1.12). Catalysed by prephenate dehydrogenase: JMB28_07865.
